Pathway: Ether lipid metabolism - Cobetia sp. AM6
KEGG pathway cobe00565
Organism: Cobetia sp. AM6 (Prokaryotes > Bacteria > other Gammaproteobacteria > Cobetia)
The steps and any description are KEGG's general ones. This genome's genes are matched to them by orthology.
Class: Metabolism > Lipid metabolism

Reactions
O-1-Alk-1-enyl-2-acyl-sn-glycero-3-phosphoethanolamine => 1-(1-Alkenyl)-sn-glycero-3-phosphoethanolamine. O-1-Alk-1-enyl-2-acyl-sn-glycero-3-phosphoethanolamine + H2O <=> 1-(1-Alkenyl)-sn-glycero-3-phosphoethanolamine + Carboxylate (R07379, EC 3.1.1.4). Catalysed by phospholipase A1/A2: CLAM6_28170.
1-Radyl-2-acyl-sn-glycero-3-phosphocholine => 1-Organyl-2-lyso-sn-glycero-3-phosphocholine. 1-Radyl-2-acyl-sn-glycero-3-phosphocholine + H2O <=> 1-Organyl-2-lyso-sn-glycero-3-phosphocholine + Carboxylate (R07387, EC 3.1.1.4). Catalysed by phospholipase A1/A2: CLAM6_28170.
